# ATP-dependent chromatin remodeling - Anomalospiza imberbis (cuckoo-finch)
KEGG pathway aib03082
Organism: Anomalospiza imberbis (cuckoo-finch) (Eukaryotes > Animals > Birds > Passeriformes)
Derived from the reference map by orthology, which does not show that the pathway is active here.
Only part of this genome's gene assignments is listed here.
Class: Genetic Information Processing > Chromosome

## Genes
POLE3 (137486363): DNA polymerase epsilon subunit 3 [K02326; EC 2.7.7.7]
UCHL5 (137479227): ubiquitin carboxyl-terminal hydrolase L5 [K05610; EC 3.4.19.12]
137482130: actin beta/gamma 1 [K05692]
ACTB (137483778): actin beta/gamma 1 [K05692]
ACTG1 (137485415): actin beta/gamma 1 [K05692]
HDAC1 (137462502): histone deacetylase 1/2 [K06067; EC 3.5.1.98]
HDAC2 (137470691): histone deacetylase 1/2 [K06067; EC 3.5.1.98]
TRRAP (137483699): transformation/transcription domain-associated protein [K08874]
YY1 (137475294): transcription factor YY [K09201]
RBBP4 (137462519): histone-binding protein RBBP4 [K10752]
KAT5 (137467100): histone acetyltransferase HTATIP [K11304; EC 2.3.1.48]
EP400 (137484686): E1A-binding protein p400 [K11320; EC 5.6.2.-]
SMARCB1 (137484917): SWI/SNF-related matrix-associated actin-dependent regulator of chromatin subfamily B member 1 [K11648]
SMARCC1 (137464956): SWI/SNF-related matrix-associated actin-dependent regulator of chromatin subfamily C [K11649]
SMARCC2 (137486916): SWI/SNF-related matrix-associated actin-dependent regulator of chromatin subfamily C [K11649]
SMARCD3 (137465187): SWI/SNF-related matrix-associated actin-dependent regulator of chromatin subfamily D [K11650]
SMARCD2 (137486714): SWI/SNF-related matrix-associated actin-dependent regulator of chromatin subfamily D [K11650]
SMARCD1 (137486917): SWI/SNF-related matrix-associated actin-dependent regulator of chromatin subfamily D [K11650]
ARID1A (137462444): AT-rich interactive domain-containing protein 1 [K11653]
ARID1B (137470885): AT-rich interactive domain-containing protein 1 [K11653]
SMARCA5 (137472693): SWI/SNF-related matrix-associated actin-dependent regulator of chromatin subfamily A member 5 [K11654; EC 5.6.2.-]
BAZ1A (137475548): bromodomain adjacent to zinc finger domain protein 1A [K11655]
RSF1 (137469187): remodeling and spacing factor 1 [K11657]
BAZ1B (137485536): bromodomain adjacent to zinc finger domain protein 1B [K11658]
ACTR6 (137474776): actin-related protein 6 [K11662]
INO80 (137475785): chromatin-remodeling ATPase INO80 [K11665; EC 5.6.2.-]
INO80D (137477254): INO80 complex subunit D [K11668]
ACTR8 (137480633): actin-related protein 8 [K11673]
SMARCA1 (137482518): SWI/SNF-related matrix-associated actin-dependent regulator of chromatin subfamily A member 1 [K11727; EC 5.6.2.-]
ARID2 (137473922): AT-rich interactive domain-containing protein 2 [K11765]
DPF2 (137467140): zinc finger protein ubi-d4 [K13196]
SS18 (137474065): protein SSXT [K15623]
SS18L1 (137484246): protein SSXT [K15623]
GATAD2A (137463027): transcriptional repressor p66 [K23194]
GATAD2B (137463643): transcriptional repressor p66 [K23194]
CECR2 (137474846): cat eye syndrome critical region protein 2 [K25830]
